UMP biosynthesis via salvage pathway in Fictibacillus phosphorivorans

Class: Pyrimidine metabolism. Proteins placed by automatic annotation (unreviewed entries).

Sub-pathway: UMP from uracil
Step 1 of 1: uracil phosphoribosyltransferase (EC 2.4.2.9). Genes: upp (ABE65_020060, A0A160IRS4), upp (AWM68_12430, A0A168CRM2)
  UMP + diphosphate = 5-phospho-alpha-D-ribose 1-diphosphate + uracil [RHEA:13017]

Sub-pathway: UMP from uridine
Step 1 of 1: uridine/cytidine kinase (EC 2.7.1.48). Genes: udk (ABE65_014715, A0A160IPN3)
  uridine + ATP = UMP + ADP + H(+) [RHEA:16825]
  cytidine + ATP = CMP + ADP + H(+) [RHEA:24674]
Step 1 of 1: uridine/cytidine kinase (EC 2.7.1.48). Genes: udk (AWM68_19935, A0A163RJ95)
  cytidine + ATP = CMP + ADP + H(+) [RHEA:24674]
  uridine + ATP = UMP + ADP + H(+) [RHEA:16825]
